Glyoxylate and dicarboxylate metabolism in Shigella dysenteriae Sd197
Subsystem of AGORA2 Shigella dysenteriae Sd197, a genome-scale metabolic model of Shigella dysenteriae Sd197, version 2.01. It holds 10 reactions and 23 genes.

reaction | equation | compartment | EC | gene rule | PMID
FDH: Formate Dehydrogenase | Formate + Nicotinamide adenine dinucleotide → Carbon dioxide + Nicotinamide adenine dinucleotide - reduced | cytosol | 1.2.1.2 | g.231.peg.1948 or (g.231.peg.1006 or g.231.peg.1554) or g.231.peg.1668 or g.231.peg.1456 or g.231.peg.3261 or g.231.peg.3960 or g.231.peg.3403 or g.231.peg.3168 | -
GCALDDr: Glycolaldehyde dehydrogenase | glycolaldehyde + Water + Nicotinamide adenine dinucleotide ⇌ glycolate + 2 proton + Nicotinamide adenine dinucleotide - reduced | cytosol | 1.2.1.21 | g.231.peg.1345 or g.231.peg.1992 | -
GLXS: Glyoxylate synthase, reversible | Coenzyme A + proton + L-malate ⇌ Acetyl-CoA + glyoxylate + Water | cytosol | 2.3.3.9 | 300267.13.5110_44.peg or 300267.13.5111_44.peg or 300267.13.5112_44.peg | -
GLXCL: glyoxalate carboligase | 2 glyoxylate + proton → 2-Hydroxy-3-oxopropanoate + Carbon dioxide | cytosol | 4.1.1.47 | g.231.peg.4142 | -
TRSAR: tartronate semialdehyde reductase irreversible | 2-Hydroxy-3-oxopropanoate + proton + Nicotinamide adenine dinucleotide - reduced → D-glycerate + Nicotinamide adenine dinucleotide | cytosol | - | g.231.peg.3083 or g.231.peg.3083 | -
GLYCK2: Glycerate Kinase | ATP + D-glycerate → D-Glycerate 2-phosphate + ADP + proton | cytosol | 2.7.1.165, 2.7.1.31 | g.231.peg.2955 or g.231.peg.1385 | -
TRSARry: tartronate semialdehyde reductase, NADP | 2-Hydroxy-3-oxopropanoate + proton + Nicotinamide adenine dinucleotide phosphate - reduced ⇌ D-glycerate + Nicotinamide adenine dinucleotide phosphate | cytosol | 1.1.1.60 | g.231.peg.3083 or g.231.peg.3083 | -
LCARS: lacaldehyde reductase (S-propane-1,2-diol forming) | proton + (S)-lactaldehyde + Nicotinamide adenine dinucleotide - reduced ⇌ (S)-propane-1,2-diol + Nicotinamide adenine dinucleotide | cytosol | 1.1.1.77 | g.231.peg.2398 or g.231.peg.2398 | -
PGLYCP: Phosphoglycolate Phosphatase | 2-phosphonatoglycolate(3-) + Water → glycolate + hydrogenphosphate | cytosol | 3.1.3.18 | g.231.peg.3994 | -
TARTD: L(+)-tartrate dehydratase | L-tartrate → Water + Oxaloacetate | cytosol | 4.2.1.32 | g.231.peg.3536 or (g.231.peg.3412 or g.231.peg.3384) | -

Genes: g.231.peg.1948, g.231.peg.1006, g.231.peg.1554, g.231.peg.1668, g.231.peg.1456, g.231.peg.3261, g.231.peg.3960, g.231.peg.3403, g.231.peg.3168, g.231.peg.1345, g.231.peg.1992, g.231.peg.4142, 300267.13.5110_44.peg, 300267.13.5111_44.peg, 300267.13.5112_44.peg, g.231.peg.2955, g.231.peg.1385, g.231.peg.2398, g.231.peg.3994, g.231.peg.3536, g.231.peg.3412, g.231.peg.3384, g.231.peg.3083